# Phytohormone action > gibberellin > transport > multi-functional transporter (NPF3.1)

Organism: Eragrostis curvula
Source: MapMan bin assignment (PLAZA 5.0)

Genes assigned to this bin (1):
- EJB05_45337

Identifier: 11.6.4.1
Parent bin: Phytohormone action > gibberellin > transport
